Clusters of the STRING functional association network
Organism: Bordetella holmesii

Mixed, incl. Long-chain fatty acid metabolic process, and Enoyl-CoA hydratase, C-terminal: AOB35283.1, AOB35284.1, AOB35285.1, AOB37285.1, AOB35286.1
Nitronate monooxygenase activity, and HTH-type transcriptional repressor KstR2, C-terminal: AOB34338.1, AOB34339.1, AOB34340.1, AOB34342.1, AOB36782.1, AOB36783.1
Mixed, incl. CoA-transferase family III, and Six-hairpin glycosidase superfamily: AOB34246.1, AOB34248.1, AOB34249.1, AOB34250.1, AOB34251.1, AOB35665.1, AOB36802.1, AOB36803.1, AOB36804.1, AOB36805.1, AOB36806.1
Mixed, incl. CoA-transferase family III, and Enoyl-CoA hydratase, C-terminal: AOB35665.1, AOB36802.1, AOB36803.1, AOB36804.1, AOB36805.1, AOB36806.1
Six-hairpin glycosidase superfamily, and CoA-transferase family III domain 3 superfamily: AOB34246.1, AOB34248.1, AOB34249.1, AOB34250.1, AOB34251.1
Mostly uncharacterized, incl. NusB-like superfamily, and Toxin-antitoxin complex: trkA, AOB37040.1, AOB37041.1, rsmB, AOB37043.1, AOB37044.1, AOB37045.1, AOB37046.1, AOB37047.1, AOB37048.1, AOB37049.1, AOB37050.1
Mixed, incl. NusB-like superfamily, and PAS fold-4: trkA, AOB37040.1, AOB37041.1, rsmB, AOB37043.1, AOB37044.1
Mixed, incl. Putative cyclase, and UbiC transcription regulator-associated: AOB37045.1, AOB37046.1, AOB37047.1, AOB37048.1, AOB37049.1
Mixed, incl. N-terminal half of MaoC dehydratase, and Selenotransferase activity: selU, AOB36221.1, AOB36222.1, AOB36223.1, AOB36224.1, AOB36225.1, AOB36226.1, AOB36923.1, AOB36924.1, AOB36925.1
Mixed, incl. The UbiC transcription regulator-associated (UTRA) domain is a conserved ligand-binding domain that has a similar fold to PUBMED:12757941. It is believed to modulate activity of bacterial transcription factors in response to binding small molecules., and MmgE/PrpD: AOB36222.1, AOB36223.1, AOB36224.1, AOB36225.1, AOB36226.1
Mixed, incl. Fatty acid biosynthesis, and Short-chain dehydrogenase/reductase SDR: fabH_2, BBB42_02650, accB, accC, accD, AOB34753.1, AOB37263.1, AOB34754.1, plsX, fabH_1, fabD, fabG, acpP, fabF, AOB34763.1, rpoE, AOB34765.1, AOB34766.1, AOB34767.1, AOB34974.1, AOB34975.1, AOB34976.1, Qor, AOB35195.1, AOB35196.1, AOB35197.1, AOB35256.1, AOB35362.1, AOB35363.1, ackA, AOB35365.1, AOB35410.1, AOB35579.1, AOB35860.1, plsY, accA, BBB42_12440, AOB36245.1, AOB36315.1, AOB36317.1, AOB36338.1, AOB36423.1, AOB36577.1, AOB36580.1, AOB36581.1, AOB36582.1, AOB36583.1, BBB42_14665, AOB36640.1, AOB36641.1, AOB36642.1, AOB36972.1, AOB36973.1, gpsA, BBB42_17820, fabG-2
Mixed, incl. Fatty acid biosynthesis, and Short-chain dehydrogenase/reductase SDR: fabH_2, BBB42_02650, accB, accC, accD, AOB34753.1, AOB37263.1, AOB34754.1, plsX, fabH_1, fabD, fabG, acpP, fabF, AOB34763.1, rpoE, AOB34765.1, AOB34766.1, AOB34767.1, AOB35195.1, AOB35196.1, AOB35197.1, AOB35256.1, AOB35362.1, AOB35363.1, ackA, AOB35365.1, AOB35410.1, AOB35579.1, AOB35860.1, plsY, accA, BBB42_12440, AOB36315.1, AOB36317.1, AOB36338.1, AOB36423.1, AOB36577.1, AOB36580.1, AOB36581.1, AOB36582.1, AOB36583.1, AOB36640.1, AOB36641.1, AOB36642.1, AOB36972.1, AOB36973.1, gpsA, BBB42_17820, fabG-2
Mixed, incl. Fatty acid biosynthetic process, and Phospholipid metabolism: fabH_2, BBB42_02650, accB, accC, accD, AOB34753.1, AOB37263.1, AOB34754.1, plsX, fabH_1, fabD, fabG, acpP, fabF, AOB34763.1, rpoE, AOB34765.1, AOB34766.1, AOB34767.1, AOB35362.1, AOB35363.1, ackA, AOB35365.1, plsY, accA, AOB36423.1, gpsA
Fatty acid biosynthetic process, and Phospholipid metabolism: fabH_2, BBB42_02650, accB, accC, accD, plsX, fabH_1, fabD, fabG, acpP, fabF, AOB35362.1, AOB35363.1, ackA, AOB35365.1, plsY, accA, AOB36423.1, gpsA
Fatty acid biosynthesis: fabH_2, accB, accC, accD, fabH_1, fabD, fabG, acpP, fabF, accA
Fatty acid biosynthesis: fabH_1, fabD, fabG, acpP, fabF
acetyl-CoA carboxylase activity: fabH_2, accB, accC, accD, accA
Phospholipid metabolism: BBB42_02650, plsX, plsY, AOB36423.1, gpsA
Mixed, incl. Peptidase S1C, and Regulation of polysaccharide metabolic process: AOB34763.1, rpoE, AOB34765.1, AOB34766.1, AOB34767.1
Short-chain dehydrogenase/reductase SDR, and Gluconolactonase activity: AOB35256.1, AOB35410.1, AOB35579.1, AOB35860.1, BBB42_12440, AOB36315.1, AOB36317.1, AOB36338.1, AOB36577.1, AOB36580.1, AOB36581.1, AOB36582.1, AOB36583.1, AOB36640.1, AOB36641.1, AOB36642.1, AOB36972.1, AOB36973.1, BBB42_17820, fabG-2
Short-chain dehydrogenase/reductase SDR: AOB35256.1, AOB35410.1, AOB35579.1, AOB35860.1, BBB42_12440, AOB36315.1, AOB36317.1, AOB36972.1, AOB36973.1, BBB42_17820, fabG-2
Enoyl-(Acyl carrier protein) reductase, and NAD dependent epimerase/dehydratase family: AOB35256.1, AOB35410.1, AOB36315.1, AOB36317.1, fabG-2
Mixed, incl. Gluconolactonase activity, and Acyl-CoA dehydrogenase, C-terminal domain: AOB36338.1, AOB36577.1, AOB36580.1, AOB36581.1, AOB36582.1, AOB36583.1
Mixed, incl. Zinc-binding dehydrogenase, and Biotin metabolic process: AOB34974.1, AOB34975.1, AOB34976.1, Qor, AOB36245.1, BBB42_14665
Mixed, incl. PDZ domain 6, and De novo CTP biosynthetic process: rseP, cdsA, uppS, frr, pyrH, tsf
Mixed, incl. HTH ArsR-type DNA-binding domain, and Negative regulation of secretion: AOB34958.1, AOB36009.1, AOB36010.1, AOB37329.1, AOB36011.1, BBB42_12185
Mixed, incl. Glyoxylate and dicarboxylate metabolism, and Thioesterase domain: AOB34285.1, gph_2, AOB34749.1, AOB34750.1, msrP, msrQ, AOB34789.1, prpE, AOB34791.1, AOB34792.1, BBB42_05550, AOB35014.1, glcD, AOB35015.1, glcF, AOB35159.1, AceA, AOB36137.1, BBB42_13725, AOB36652.1, AOB37365.1, mgtE, AOB37055.1, glcB
Glyoxylate and dicarboxylate metabolism, and Protein repair: gph_2, AOB34749.1, AOB34750.1, msrP, msrQ, AOB34789.1, prpE, AOB34791.1, AOB34792.1, BBB42_05550, AOB35014.1, glcD, AOB35015.1, glcF, AceA, AOB36137.1, AOB37055.1, glcB
Mixed, incl. Phosphoglycolate phosphatase activity, and FAD-linked oxidase-like, C-terminal: gph_2, AOB34749.1, AOB34750.1, msrP, msrQ, glcD, AOB35015.1, glcF, AceA, AOB36137.1, AOB37055.1, glcB
FAD-linked oxidase-like, C-terminal, and Cysteine-rich domain: glcD, AOB35015.1, glcF, AceA, glcB
Mixed, incl. Cytosolic acyl coenzyme A thioester hydrolase, and Acyl-coenzyme A thioesterase 13: AOB34285.1, AOB35159.1, BBB42_13725, AOB36652.1, AOB37365.1, mgtE
Mixed, incl. 4Fe-4S ferredoxin-type, iron-sulphur binding domain, and Heme catabolic process: AOB34436.1, AOB34510.1, AOB34511.1, BBB42_02790, AOB34513.1, AOB34514.1, AOB34540.1, AOB34728.1, AOB34730.1, phaZ, AOB34732.1, fdxA, AOB34735.1, AOB35675.1, Fpr, AOB35854.1, AOB36065.1, AOB36066.1, AOB36234.1, BBB42_16070, AOB36875.1, AOB36932.1, glyQ, glyS, AOB36936.1, AOB36937.1, AOB36938.1, cobZ, tcuB
Mixed, incl. Protein of unknown function DUF6537, and Heme catabolic process: AOB34436.1, AOB34510.1, AOB34511.1, BBB42_02790, AOB34513.1, AOB34514.1, AOB34540.1, AOB34728.1, AOB34730.1, phaZ, AOB34732.1, fdxA, AOB34735.1, Fpr, BBB42_16070, AOB36875.1
Heme catabolic process, and 4Fe-4S binding domain: AOB34728.1, AOB34730.1, phaZ, AOB34732.1, Fpr
Protein of unknown function DUF6537, and Pyruvate flavodoxin/ferredoxin oxidoreductase, pyrimidine binding domain: AOB34436.1, AOB34510.1, BBB42_02790, BBB42_16070, AOB36875.1
Mixed, incl. glycyl-tRNA aminoacylation, and Aldolase/RraA: AOB35675.1, AOB35854.1, AOB36065.1, AOB36066.1, AOB36234.1, AOB36932.1, glyQ, glyS, AOB36936.1, AOB36937.1, AOB36938.1, cobZ, tcuB
Mixed, incl. Aldolase/RraA, and Ureidoglycolate lyase activity: AOB35675.1, AOB35854.1, AOB36234.1, cobZ, tcuB
glycyl-tRNA aminoacylation, and Phosphate acyltransferases: glyQ, glyS, AOB36936.1, AOB36937.1, AOB36938.1
Mixed, incl. Glycerophospholipid metabolism, and Carbohydrate transport: AOB34349.1, rlpA, AOB37245.1, hprK, PtsN, AOB34445.1, AOB34446.1, AOB34722.1, AOB34997.1, pdxA_1, AOB34999.1, AOB35000.1, AOB35001.1, AOB35005.1, AOB35295.1, AOB35297.1, pdxJ, acpS, pgsA, AOB35307.1, AOB37304.1, phbH, ptsP, AOB35559.1, AOB35583.1, pssA, BBB42_09985, AOB35802.1, psd, AOB35819.1, AOB35820.1, ugpE, ugpC, AOB35823.1, AOB35878.1, rlmJ, glpR, AOB35930.1, AOB36203.1, pgpA, AOB36692.1, AOB36715.1, AOB36716.1, pdxH, AOB36904.1, AOB36905.1, AOB36961.1, AOB36981.1, clsB, AOB37159.1, AOB37161.1, AOB37162.1
Mixed, incl. Glycerophospholipid metabolism, and Vitamin B6 metabolism: AOB34349.1, AOB34722.1, AOB34997.1, pdxA_1, AOB34999.1, AOB35000.1, AOB35001.1, AOB35005.1, AOB35295.1, AOB35297.1, pdxJ, acpS, pgsA, AOB35307.1, AOB35559.1, AOB35583.1, pssA, BBB42_09985, AOB35802.1, psd, AOB36203.1, pgpA, pdxH, AOB36904.1, AOB36905.1, AOB36961.1, clsB, AOB37159.1, AOB37161.1, AOB37162.1
